One subsystem of Gut microbiome atlas model msp_1677, a genome-scale metabolic model of unclassified Clostridium (metagenomic species pangenome msp_1677): 14 reactions.
The model file names no subsystems; reactions are grouped by the subsystem or pathway that their identifiers have in BiGG, VMH, KEGG or MetaCyc, so a group may be only a fragment of its pathway.

- NADH + H+ + Dihydrofolate => NAD + Tetrahydrofolate in the cytosol. 5,6,7,8-Tetrahydrofolate:NAD+ oxidoreductase (EC 1.5.1.3), no gene assigned.
- ATP + Formate + Tetrahydrofolate => ADP + Phosphate + 10-Formyltetrahydrofolate in the cytosol. Formate:tetrahydrofolate ligase (ADP-forming) (EC 3.5.4.9, 6.3.4.3), no gene assigned.
- 10-Formyltetrahydrofolate + L-Methionyl-tRNA => H+ + Tetrahydrofolate + N-Formylmethionyl-tRNA in the cytosol. 10-Formyltetrahydrofolate:L-methionyl-tRNA N-formyltransferase (EC 2.1.2.9), no gene assigned.
- 2 NADP + Tetrahydrofolate => 2 NADPH + 2 H+ + Folate in the cytosol. dihydrofolate reductase (EC 1.5.1.3), no gene assigned.
- 2 NAD + Tetrahydrofolate <=> 2 NADH + 2 H+ + Folate in the cytosol. 5,6,7,8-Tetrahydrofolate:NAD+ oxidoreductase (EC 1.5.1.3), no gene assigned.
- NADPH + H+ + Dihydrofolate => NADP + Tetrahydrofolate in the cytosol. 5,6,7,8-Tetrahydrofolate:NADP+ oxidoreductase (EC 1.5.1.3), no gene assigned.
- NADPH + H+ + 5-10-Methylenetetrahydrofolate => NADP + 5-Methyltetrahydrofolate in the cytosol. 5-methyltetrahydrofolate:NADP+ oxidoreductase (EC 1.5.1.20, 1.7.99.5), no gene assigned.
- NAD + Dihydrofolate => NADH + H+ + Folate in the cytosol. Dihydrofolate:NAD+ oxidoreductase (EC 1.5.1.3), no gene assigned.
- NADP + Dihydrofolate => NADPH + H+ + Folate in the cytosol. Dihydrofolate:NADP+ oxidoreductase (EC 1.5.1.3), no gene assigned.
- ATP + 5-Formyltetrahydrofolate => ADP + Phosphate + 5-10-Methenyltetrahydrofolate in the cytosol. 5-Formyltetrahydrofolate cyclo-ligase (ADP-forming) (EC 6.3.3.2), no gene assigned.
- H2O + 5-10-Methenyltetrahydrofolate + GAR => 2 H+ + Tetrahydrofolate + N-Formyl-GAR in the cytosol. rxn03005 (EC 2.1.2.2), no gene assigned.
- 2 H+ + 5-Formiminotetrahydrofolate => NH3 + 5-10-Methenyltetrahydrofolate in the cytosol. 5-Formiminotetrahydrofolate ammonia-lyase (cyclizing) (EC 4.3.1.4), no gene assigned.
- L-Glutamate + 5-Formyltetrahydrofolate => H+ + Tetrahydrofolate + N-Formyl-L-glutamate in the cytosol. 5-Formyltetrahydrofolate:L-glutamate N-formiminotransferase (EC 2.1.2.5), no gene assigned.
- NADH + H+ + 5-10-Methylenetetrahydrofolate => NAD + 5-Methyltetrahydrofolate in the cytosol. 5-methyltetrahydrofolate:NAD+ oxidoreductase (EC 1.5.1.20), no gene assigned.

Subsystem: One carbon pool by folate